Phospholipid metabolism in Microcebus murinus

Class: Lipid metabolism. Proteins placed by automatic annotation (unreviewed entries).

Member: 1-acylglycerophosphocholine O-acyltransferase (EC 2.3.1.23); 1-acylglycerol-3-phosphate O-acyltransferase (EC 2.3.1.51); 1-alkylglycerophosphocholine O-acetyltransferase (EC 2.3.1.67); plasmalogen synthase (EC 2.3.1.25). Genes: LPCAT2 (A0A8C5XNP5)
  a 1-acyl-sn-glycero-3-phosphocholine + an acyl-CoA = a 1,2-diacyl-sn-glycero-3-phosphocholine + CoA [RHEA:12937]
  1-hexadecanoyl-sn-glycero-3-phosphocholine + (9Z)-octadecenoyl-CoA = 1-hexadecanoyl-2-(9Z-octadecenoyl)-sn-glycero-3-phosphocholine + CoA [RHEA:35991]
  a 1-acyl-sn-glycero-3-phosphate + an acyl-CoA = a 1,2-diacyl-sn-glycero-3-phosphate + CoA [RHEA:19709]
  a 1-O-alkyl-sn-glycero-3-phosphocholine + acetyl-CoA = a 1-O-alkyl-2-acetyl-sn-glycero-3-phosphocholine + CoA [RHEA:18461]
  1-hexadecanoyl-sn-glycero-3-phosphocholine + acetyl-CoA = 1-hexadecanoyl-2-acetyl-sn-glycero-3-phosphocholine + CoA [RHEA:37703]
  1-O-hexadecyl-sn-glycero-3-phosphocholine + acetyl-CoA = 1-O-hexadecyl-2-acetyl-sn-glycero-3-phosphocholine + CoA [RHEA:37719]
  a 1-O-(1Z-alkenyl)-sn-glycero-3-phosphocholine + an acyl-CoA = a 1-O-(1Z-alkenyl)-2-acyl-sn-glycero-3-phosphocholine + CoA [RHEA:10344]
  1-hexadecanoyl-sn-glycero-3-phosphate + (9Z)-octadecenoyl-CoA = 1-hexadecanoyl-2-(9Z-octadecenoyl)-sn-glycero-3-phosphate + CoA [RHEA:33187]
  1-(9Z-octadecenoyl)-sn-glycero-3-phosphate + (9Z)-octadecenoyl-CoA = 1,2-di-(9Z-octadecenoyl)-sn-glycero-3-phosphate + CoA [RHEA:37131]
  1-octadecanoyl-sn-glycero-3-phosphate + (9Z)-octadecenoyl-CoA = 1-octadecanoyl-2-(9Z-octadecenoyl)-sn-glycero-3-phosphate + CoA [RHEA:37163]
  1-(9Z-octadecenoyl)-sn-glycero-3-phosphate + hexadecanoyl-CoA = 1-(9Z)-octadecenoyl-2-hexadecanoyl-sn-glycero-3-phosphate + CoA [RHEA:37143]
  heptadecanoyl-CoA + 1-(9Z-octadecenoyl)-sn-glycero-3-phosphate = 1-(9Z)-octadecenoyl-2-heptadecanoyl-sn-glycero-3-phosphate + CoA [RHEA:37155]
  1-(9Z-octadecenoyl)-sn-glycero-3-phosphate + (9Z,12Z)-octadecadienoyl-CoA = 1-(9Z)-octadecenoyl-2-(9Z,12Z)-octadecadienoyl-sn-glycero-3-phosphate + CoA [RHEA:37159]
  1-O-octadecyl-sn-glycero-3-phosphocholine + (5Z,8Z,11Z,14Z)-eicosatetraenoyl-CoA = 1-O-octadecyl-2-(5Z,8Z,11Z,14Z)-eicosatetraenoyl-sn-glycero-3-phosphocholine + CoA [RHEA:37747]
  1-O-octadecyl-sn-glycero-3-phosphocholine + acetyl-CoA = 1-O-octadecyl-2-acetyl-sn-glycero-3-phosphocholine + CoA [RHEA:37699]
  1-(9Z-octadecenoyl)-sn-glycero-3-phosphate + tetradecanoyl-CoA = 1-(9Z)-octadecenoyl-2-tetradecanoyl-sn-glycero-3-phosphate + CoA [RHEA:37171]
  1-octadecanoyl-sn-glycero-3-phosphocholine + acetyl-CoA = 1-octadecanoyl-2-acetyl-sn-glycero-3-phosphocholine + CoA [RHEA:37707]
  a 1-O-(1Z-alkenyl)-sn-glycero-3-phosphocholine + acetyl-CoA = 1-O-(1Z)-alkenyl-2-acetyl-sn-glycero-3-phosphocholine + CoA [RHEA:37711]
  nonadecanoyl-CoA + 1-(9Z-octadecenoyl)-sn-glycero-3-phosphate = 1-(9Z)-octadecenoyl-2-nonadecanoyl-sn-glycero-3-phosphate + CoA [RHEA:37595]
  pentadecanoyl-CoA + 1-(9Z-octadecenoyl)-sn-glycero-3-phosphate = 1-(9Z)-octadecenoyl-2-pentadecanoyl-sn-glycero-3-phosphate + CoA [RHEA:37175]
  1-heptadecanoyl-sn-glycero-3-phosphate + (9Z)-octadecenoyl-CoA = 1-heptadecanoyl-2-(9Z)-octadecenoyl-sn-glycero-3-phosphate + CoA [RHEA:37151]
Member: 1-acylglycerophosphocholine O-acyltransferase (EC 2.3.1.23); 1-acylglycerol-3-phosphate O-acyltransferase (EC 2.3.1.51); 1-alkylglycerophosphocholine O-acetyltransferase (EC 2.3.1.67); plasmalogen synthase (EC 2.3.1.25). Genes: LPCAT1 (A0A8C5XJD9)
  a 1-acyl-sn-glycero-3-phosphocholine + an acyl-CoA = a 1,2-diacyl-sn-glycero-3-phosphocholine + CoA [RHEA:12937]
  1-hexadecanoyl-sn-glycero-3-phosphocholine + (9Z)-octadecenoyl-CoA = 1-hexadecanoyl-2-(9Z-octadecenoyl)-sn-glycero-3-phosphocholine + CoA [RHEA:35991]
  a 1-acyl-sn-glycero-3-phosphate + an acyl-CoA = a 1,2-diacyl-sn-glycero-3-phosphate + CoA [RHEA:19709]
  (9Z,12Z)-octadecadienoyl-CoA + 1-hexadecanoyl-sn-glycero-3-phosphocholine = 1-hexadecanoyl-2-(9Z,12Z-octadecadienoyl)-sn-glycero-3-phosphocholine + CoA [RHEA:35995]
  a 1-O-alkyl-sn-glycero-3-phosphocholine + acetyl-CoA = a 1-O-alkyl-2-acetyl-sn-glycero-3-phosphocholine + CoA [RHEA:18461]
  1-O-hexadecyl-sn-glycero-3-phosphocholine + acetyl-CoA = 1-O-hexadecyl-2-acetyl-sn-glycero-3-phosphocholine + CoA [RHEA:37719]
  1-octadecanoyl-sn-glycero-3-phosphocholine + hexadecanoyl-CoA = 1-octadecanoyl-2-hexadecanoyl-sn-glycero-3-phosphocholine + CoA [RHEA:37527]
  1-(9Z-octadecenoyl)-sn-glycero-3-phosphocholine + hexadecanoyl-CoA = 1-(9Z-octadecenoyl)-2-hexadecanoyl-sn-glycero-3-phosphocholine + CoA [RHEA:37383]
  dodecanoyl-CoA + 1-hexadecanoyl-sn-glycero-3-phosphocholine = 1-hexadecanoyl-2-dodecanoyl-sn-glycero-3-phosphocholine + CoA [RHEA:37515]
  1-tetradecanoyl-sn-glycero-3-phosphocholine + hexadecanoyl-CoA = 1-tetradecanoyl-2-hexadecanoyl-sn-glycero-3-phosphocholine + CoA [RHEA:37655]
  1-dodecanoyl-sn-glycero-3-phosphocholine + hexadecanoyl-CoA = 1-dodecanoyl-2-hexadecanoyl-sn-glycero-3-phosphocholine + CoA [RHEA:37511]
  1-hexadecanoyl-sn-glycero-3-phosphocholine + acetyl-CoA = 1-hexadecanoyl-2-acetyl-sn-glycero-3-phosphocholine + CoA [RHEA:37703]
  1-hexadecanoyl-sn-glycero-3-phosphocholine + hexadecanoyl-CoA = 1,2-dihexadecanoyl-sn-glycero-3-phosphocholine + CoA [RHEA:35983]
  a 1-O-(1Z-alkenyl)-sn-glycero-3-phosphocholine + an acyl-CoA = a 1-O-(1Z-alkenyl)-2-acyl-sn-glycero-3-phosphocholine + CoA [RHEA:10344]
  (4Z,7Z,10Z,13Z,16Z,19Z)-docosahexaenoyl-CoA + 1-hexadecanoyl-sn-glycero-3-phosphocholine = 1-hexadecanoyl-2-(4Z,7Z,10Z,13Z,16Z,19Z-docosahexaenoyl)-sn-glycero-3-phosphocholine + CoA [RHEA:37475]
  a 1-acyl-sn-glycero-3-phosphocholine + hexadecanoyl-CoA = 1-acyl-2-hexadecanoyl-sn-glycero-3-phosphocholine + CoA [RHEA:37803]
  1-acyl-sn-glycero-3-phospho-(1'-sn-glycerol) + an acyl-CoA = a 1,2-diacyl-sn-glycero-3-phospho-(1'-sn-glycerol) + CoA [RHEA:33203]
  1-eicosanoyl-sn-glycero-3-phosphocholine + hexadecanoyl-CoA = 1-eicosanoyl-2-hexadecanoyl-sn-glycero-3-phosphocholine + CoA [RHEA:37843]
  1-O-hexadecyl-sn-glycero-3-phosphocholine + hexadecanoyl-CoA = 1-O-hexadecyl-2-hexadecanoyl-sn-glycero-3-phosphocholine + CoA [RHEA:37811]
  1-acyl-sn-glycero-3-phospho-(1'-sn-glycerol) + hexadecanoyl-CoA = 1-acyl-2-hexadecanoyl-sn-glycero-3-phospho-(1'-sn-glycerol) + CoA [RHEA:37807]
  a 1-O-(1Z-alkenyl)-sn-glycero-3-phosphocholine + hexadecanoyl-CoA = 1-O-(1Z)-alkenyl-2-hexadecanoyl-sn-glycero-3-phosphocholine + CoA [RHEA:37819]
  octanoyl-CoA + 1-hexadecanoyl-sn-glycero-3-phosphocholine = 1-hexadecanoyl-2-octanoyl-sn-glycero-3-phosphocholine + CoA [RHEA:37859]
  decanoyl-CoA + 1-hexadecanoyl-sn-glycero-3-phosphocholine = 1-hexadecanoyl-2-decanoyl-sn-glycero-3-phosphocholine + CoA [RHEA:37863]
  1-hexadecanoyl-sn-glycero-3-phospho-(1'-sn-glycerol) + hexadecanoyl-CoA = 1,2-dihexadecanoyl-sn-glycero-3-phospho-(1'-sn-glycerol) + CoA [RHEA:35851]
  hexanoyl-CoA + 1-hexadecanoyl-sn-glycero-3-phosphocholine = 1-hexadecanoyl-2-hexanoyl-sn-glycero-3-phosphocholine + CoA [RHEA:37855]
  tetradecanoyl-CoA + 1-hexadecanoyl-sn-glycero-3-phosphocholine = 1-hexadecanoyl-2-tetradecanoyl-sn-glycero-3-phosphocholine + CoA [RHEA:37867]
  a 1-acyl-sn-glycero-3-phosphate + hexadecanoyl-CoA = 1-acyl-2-hexadecanoyl-sn-glycero-3-phosphate + CoA [RHEA:33315]
  eicosanoyl-CoA + 1-hexadecanoyl-sn-glycero-3-phosphocholine = 1-hexadecanoyl-2-eicosanoyl-sn-glycero-3-phosphocholine + CoA [RHEA:43264]
  1-O-octadecyl-sn-glycero-3-phosphocholine + hexadecanoyl-CoA = 1-O-octadecyl-2-hexadecanoyl-sn-glycero-3-phosphocholine + CoA [RHEA:37839]
Member: phosphatidate phosphatase (EC 3.1.3.4); diacylglycerol diphosphate phosphatase (EC 3.6.1.75). Genes: PLPP4 (A0A8C5V240)
  a 1,2-diacyl-sn-glycero-3-phosphate + H2O = a 1,2-diacyl-sn-glycerol + phosphate [RHEA:27429]
  a 1,2-diacyl-sn-glycerol 3-diphosphate + H2O = a 1,2-diacyl-sn-glycero-3-phosphate + phosphate + H(+) [RHEA:27449]
  1-(9Z-octadecenoyl)-sn-glycero-3-phosphate + H2O = 1-(9Z-octadecenoyl)-sn-glycerol + phosphate [RHEA:39835]
  1,2-dioctanoyl-sn-glycero-3-phosphate + H2O = 1,2-dioctanoyl-sn-glycerol + phosphate [RHEA:42860]
  1,2-dioctanoyl-sn-glycero-3-diphosphate + H2O = 1,2-dioctanoyl-sn-glycero-3-phosphate + phosphate + H(+) [RHEA:42856]
Member: phosphatidate phosphatase (EC 3.1.3.4); diacylglycerol diphosphate phosphatase (EC 3.6.1.75); 2-lysophosphatidate phosphatase (EC 3.1.3.106). Genes: PLPP1 (A0A8B7H4A0)
  a 1,2-diacyl-sn-glycero-3-phosphate + H2O = a 1,2-diacyl-sn-glycerol + phosphate [RHEA:27429]
  1,2-dihexadecanoyl-sn-glycero-3-phosphate + H2O = 1,2-dihexadecanoyl-sn-glycerol + phosphate [RHEA:43236]
  an N-acylsphing-4-enine 1-phosphate + H2O = an N-acylsphing-4-enine + phosphate [RHEA:33743]
  (9Z)-octadecenoyl-sn-glycero-3-phosphate + H2O = (9Z-octadecenoyl)-glycerol + phosphate [RHEA:50884]
  a monoacyl-sn-glycero-3-phosphate + H2O = a monoacylglycerol + phosphate [RHEA:46736]
  N-(octanoyl)-sphing-4-enine-1-phosphate + H2O = N-octanoylsphing-4-enine + phosphate [RHEA:62040]
  sphing-4-enine 1-phosphate + H2O = sphing-4-enine + phosphate [RHEA:27518]
  N-(9Z-octadecenoyl)-ethanolamine phosphate + H2O = N-(9Z-octadecenoyl) ethanolamine + phosphate [RHEA:62160]
  1,2-di-(9Z-octadecenoyl)-sn-glycero-3-phosphate + H2O = 1,2-di-(9Z-octadecenoyl)-sn-glycerol + phosphate [RHEA:43244]
  a 1,2-diacyl-sn-glycerol 3-diphosphate + H2O = a 1,2-diacyl-sn-glycero-3-phosphate + phosphate + H(+) [RHEA:27449]
  1-(9Z-octadecenoyl)-sn-glycero-3-phosphate + H2O = 1-(9Z-octadecenoyl)-sn-glycerol + phosphate [RHEA:39835]
  1-hexadecanoyl-2-(9Z-octadecenoyl)-sn-glycero-3-phosphate + H2O = 1-hexadecanoyl-2-(9Z-octadecenoyl)-sn-glycerol + phosphate [RHEA:41255]
  a 1-acyl-sn-glycero-3-phosphate + H2O = a 1-acyl-sn-glycerol + phosphate [RHEA:33155]
Member: phosphatidate phosphatase (EC 3.1.3.4); diacylglycerol diphosphate phosphatase (EC 3.6.1.75); 2-lysophosphatidate phosphatase (EC 3.1.3.106). Genes: PLPP1 (A0A8C5Y819)
  a 1,2-diacyl-sn-glycero-3-phosphate + H2O = a 1,2-diacyl-sn-glycerol + phosphate [RHEA:27429]
  (9Z)-octadecenoyl-sn-glycero-3-phosphate + H2O = (9Z-octadecenoyl)-glycerol + phosphate [RHEA:50884]
  1,2-di-(9Z-octadecenoyl)-sn-glycero-3-phosphate + H2O = 1,2-di-(9Z-octadecenoyl)-sn-glycerol + phosphate [RHEA:43244]
  a monoacyl-sn-glycero-3-phosphate + H2O = a monoacylglycerol + phosphate [RHEA:46736]
  1,2-dihexadecanoyl-sn-glycero-3-phosphate + H2O = 1,2-dihexadecanoyl-sn-glycerol + phosphate [RHEA:43236]
  N-(9Z-octadecenoyl)-ethanolamine phosphate + H2O = N-(9Z-octadecenoyl) ethanolamine + phosphate [RHEA:62160]
  N-(octanoyl)-sphing-4-enine-1-phosphate + H2O = N-octanoylsphing-4-enine + phosphate [RHEA:62040]
  sphing-4-enine 1-phosphate + H2O = sphing-4-enine + phosphate [RHEA:27518]
  an N-acylsphing-4-enine 1-phosphate + H2O = an N-acylsphing-4-enine + phosphate [RHEA:33743]
  a 1,2-diacyl-sn-glycerol 3-diphosphate + H2O = a 1,2-diacyl-sn-glycero-3-phosphate + phosphate + H(+) [RHEA:27449]
  1-(9Z-octadecenoyl)-sn-glycero-3-phosphate + H2O = 1-(9Z-octadecenoyl)-sn-glycerol + phosphate [RHEA:39835]
  a 1-acyl-sn-glycero-3-phosphate + H2O = a 1-acyl-sn-glycerol + phosphate [RHEA:33155]
  1-hexadecanoyl-2-(9Z-octadecenoyl)-sn-glycero-3-phosphate + H2O = 1-hexadecanoyl-2-(9Z-octadecenoyl)-sn-glycerol + phosphate [RHEA:41255]
Member: phosphatidate phosphatase (EC 3.1.3.4); diacylglycerol diphosphate phosphatase (EC 3.6.1.75); 2-lysophosphatidate phosphatase (EC 3.1.3.106). Genes: PLPP1 (A0A8C5XY85)
  a 1,2-diacyl-sn-glycero-3-phosphate + H2O = a 1,2-diacyl-sn-glycerol + phosphate [RHEA:27429]
  N-(octanoyl)-sphing-4-enine-1-phosphate + H2O = N-octanoylsphing-4-enine + phosphate [RHEA:62040]
  sphing-4-enine 1-phosphate + H2O = sphing-4-enine + phosphate [RHEA:27518]
  a monoacyl-sn-glycero-3-phosphate + H2O = a monoacylglycerol + phosphate [RHEA:46736]
  (9Z)-octadecenoyl-sn-glycero-3-phosphate + H2O = (9Z-octadecenoyl)-glycerol + phosphate [RHEA:50884]
  an N-acylsphing-4-enine 1-phosphate + H2O = an N-acylsphing-4-enine + phosphate [RHEA:33743]
  1,2-dihexadecanoyl-sn-glycero-3-phosphate + H2O = 1,2-dihexadecanoyl-sn-glycerol + phosphate [RHEA:43236]
  1,2-di-(9Z-octadecenoyl)-sn-glycero-3-phosphate + H2O = 1,2-di-(9Z-octadecenoyl)-sn-glycerol + phosphate [RHEA:43244]
  N-(9Z-octadecenoyl)-ethanolamine phosphate + H2O = N-(9Z-octadecenoyl) ethanolamine + phosphate [RHEA:62160]
  a 1,2-diacyl-sn-glycerol 3-diphosphate + H2O = a 1,2-diacyl-sn-glycero-3-phosphate + phosphate + H(+) [RHEA:27449]
  1-(9Z-octadecenoyl)-sn-glycero-3-phosphate + H2O = 1-(9Z-octadecenoyl)-sn-glycerol + phosphate [RHEA:39835]
  1-hexadecanoyl-2-(9Z-octadecenoyl)-sn-glycero-3-phosphate + H2O = 1-hexadecanoyl-2-(9Z-octadecenoyl)-sn-glycerol + phosphate [RHEA:41255]
  a 1-acyl-sn-glycero-3-phosphate + H2O = a 1-acyl-sn-glycerol + phosphate [RHEA:33155]
Other members. Genes: LPCAT4 (A0A8B7ET36), PLPP5 (A0A8C5XUN0)
